Pathway: Degradation of flavonoids - Demequina sp. TMPB413
KEGG pathway dem00946
Organism: Demequina sp. TMPB413 (Prokaryotes > Bacteria > Actinomycetota > Demequina)
The steps and any description are KEGG's general ones. This genome's genes are matched to them by orthology.
Class: Metabolism > Biosynthesis of other secondary metabolites

[Reactions]
Daidzin => Daidzein. Daidzin + H2O <=> Daidzein + beta-D-Glucose (R13051, EC 3.2.1.21). Catalysed by beta-glucosidase: LGT36_002840, LGT36_002890, LGT36_008120, LGT36_008125, LGT36_008135, LGT36_010025; beta-glucosidase: LGT36_001635.
Genistin => Genistein. Genistin + H2O <=> Genistein + beta-D-Glucose (R13052, EC 3.2.1.21). Catalysed by beta-glucosidase: LGT36_002840, LGT36_002890, LGT36_008120, LGT36_008125, LGT36_008135, LGT36_010025; beta-glucosidase: LGT36_001635.
Isoquercitrin => Quercetin. Isoquercitrin + H2O <=> Quercetin + beta-D-Glucose (R13065, EC 3.2.1.21). Catalysed by beta-glucosidase: LGT36_002840, LGT36_002890, LGT36_008120, LGT36_008125, LGT36_008135, LGT36_010025; beta-glucosidase: LGT36_001635.
Naringenin 7-O-beta-D-glucoside => Naringenin. Naringenin 7-O-beta-D-glucoside + H2O <=> Naringenin + beta-D-Glucose (R13081, EC 3.2.1.21). Catalysed by beta-glucosidase: LGT36_002840, LGT36_002890, LGT36_008120, LGT36_008125, LGT36_008135, LGT36_010025; beta-glucosidase: LGT36_001635.
